# Protein homeostasis > ubiquitin-proteasome system > ubiquitin-fold protein conjugation > ubiquitin conjugation (ubiquitylation) > ubiquitin receptor regulatory protein (DA1)

Organism: Actinidia chinensis
Source: MapMan bin assignment (PLAZA 5.0)

Genes assigned to this bin (3):
- Actinidia02908
- Actinidia15293
- Actinidia19153

Identifier: 19.2.2.1.6
Parent bin: Protein homeostasis > ubiquitin-proteasome system > ubiquitin-fold protein conjugation > ubiquitin conjugation (ubiquitylation)
